MapMan bin: Secondary metabolism > terpenoids > carotenoid biosynthesis > xanthophylls > neoxanthin biosynthesis cofactor (NXD1)
Species: Aquilegia oxysepala
Database: MapMan bin assignment (PLAZA 5.0)
Identifier: 9.1.6.2.5
Parent bin: Secondary metabolism > terpenoids > carotenoid biosynthesis > xanthophylls

Genes assigned to this bin (1):
- Aqoxy5G03171
